EMBL GEMs Microbacterium barkeri 2011 R4: Nucleotide Salvage Pathway
Organism: Microbacterium barkeri 2011 R4
96 reactions and 47 genes.
The model file names no subsystems; reactions are grouped by the subsystem or pathway that their identifiers have in BiGG, VMH, KEGG or MetaCyc, so a group may be only a fragment of its pathway.

1. Adenylate kinase (ADK1), EC 2.7.4.3
   AMP + ATP ⇌ 2 ADP  (cytosol)
   Genes: WP_017201572.1

2. Adentylate kinase (GTP) (ADK3), EC 2.7.4.4
   AMP + GTP ⇌ ADP + GDP  (cytosol)
   Genes: WP_017201572.1

3. Adenylate cyclase (ADNCYC), EC 4.6.1.1
   ATP → CAMP + Diphosphate  (cytosol)
   Genes: WP_017203880.1

4. 3',5'-cyclic-nucleotide phosphodiesterase (PDE1), EC 3.1.4.53
   CAMP + H2O → AMP + H+  (cytosol)
   Genes: WP_017203082.1

5. Ap4A synthetase (AP4AS), EC 2.7.7
   2 ATP + H+ → P1,P4-Bis(5'-adenosyl) tetraphosphate + Diphosphate  (cytosol)
   Genes: WP_017204685.1

6. Ap4A hydrolase (AP4AH), EC 3.6.1.41
   P1,P4-Bis(5'-adenosyl) tetraphosphate + H2O → 2 ADP + 2 H+  (cytosol)

7. ATP amine hydrolysis (spontaneous) (ATPHs), EC 3.5.4.18
   ATP + H+ + H2O → ITP + Ammonium  (cytosol)
   Genes: none (spontaneous)

8. Adentylate kinase (ITP) (ADK4)
   AMP + ITP ⇌ ADP + IDP  (cytosol)
   Genes: WP_017201572.1

9. Nucleoside-triphosphatase (ITP) (NTP10), EC 3.6.1.5
   H2O + ITP → H+ + IDP + Phosphate  (cytosol)
   Genes: WP_017203221.1

10. Nucleoside triphosphate pyrophosphorylase (itp) (NTPP9), EC 3.6.1.8
   H2O + ITP → H+ + IMP + Diphosphate  (cytosol)
   Genes: WP_040568401.1

11. 5'-nucleotidase (IMP) (NTD11), EC 3.1.3.5
   H2O + IMP → Inosine + Phosphate  (cytosol)
   Genes: WP_017201682.1

12. Purine-nucleoside phosphorylase (Inosine) (PUNP5), EC 2.4.2.15
   Inosine + Phosphate ⇌ Hypoxanthine + Alpha-D-Ribose 1-phosphate  (cytosol)
   Genes: WP_017201885.1 or WP_017202514.1

13. Hypoxanthine phosphoribosyltransferase (Hypoxanthine) (HXPRT), EC 2.4.2.8
   Hypoxanthine + 5-Phospho-alpha-D-ribose 1-diphosphate → IMP + Diphosphate  (cytosol)
   Genes: WP_017204674.1 or WP_017204727.1

14. Purine-nucleoside phosphorylase (Deoxyinosine) (PUNP6), EC 2.4.2.4
   Deoxyinosine + Phosphate ⇌ 2-Deoxy-D-ribose 1-phosphate + Hypoxanthine  (cytosol)
   Genes: WP_017201885.1 or WP_017202514.1

15. Deoxyuridine phosphorylase (DURIPP), EC 2.4.2.4
   Deoxyuridine + Phosphate ⇌ 2-Deoxy-D-ribose 1-phosphate + Uracil  (cytosol)
   Genes: WP_017201885.1

16. Purine-nucleoside phosphorylase (Deoxyadenosine) (PUNP2), EC 2.4.2.1
   Deoxyadenosine + Phosphate ⇌ 2-Deoxy-D-ribose 1-phosphate + Adenine  (cytosol)
   Genes: WP_017201885.1 or WP_017202514.1

17. Purine-nucleoside phosphorylase (Deoxyguanosine) (PUNP4), EC 2.4.2.4
   Deoxyguanosine + Phosphate ⇌ 2-Deoxy-D-ribose 1-phosphate + Guanine  (cytosol)
   Genes: WP_017201885.1 or WP_017202514.1

18. Thymidine phosphorylase (TMDPP), EC 2.4.2.4
   Phosphate + Thymidine ⇌ 2-Deoxy-D-ribose 1-phosphate + Thymine  (cytosol)
   Genes: WP_017202527.1

19. Guanine phosphoribosyltransferase (GUAPRT), EC 2.4.2.8
   Guanine + 5-Phospho-alpha-D-ribose 1-diphosphate → GMP + Diphosphate  (cytosol)
   Genes: WP_017204256.1 or WP_017204674.1 or WP_017204727.1

20. Guanylate kinase (GMP:ATP) (GK1), EC 2.7.4.8
   ATP + GMP ⇌ ADP + GDP  (cytosol)
   Genes: WP_017204384.1

21. 5'-nucleotidase (GMP) (NTD9), EC 3.1.3.5
   GMP + H2O → Guanosine + Phosphate  (cytosol)
   Genes: WP_017201682.1

22. Purine-nucleoside phosphorylase (Guanosine) (PUNP3), EC 2.4.2.15
   Guanosine + Phosphate ⇌ Guanine + Alpha-D-Ribose 1-phosphate  (cytosol)
   Genes: WP_017201885.1 or WP_017202514.1

23. Purine-nucleoside phosphorylase (Adenosine) (PUNP1), EC 2.4.2.1
   Adenosine + Phosphate ⇌ Adenine + Alpha-D-Ribose 1-phosphate  (cytosol)
   Genes: WP_017201885.1 or WP_017202514.1

24. Adenine phosphoribosyltransferase (ADPT), EC 2.4.2.8
   Adenine + 5-Phospho-alpha-D-ribose 1-diphosphate → AMP + Diphosphate  (cytosol)
   Genes: WP_017204256.1

25. Purine-nucleoside phosphorylase (Xanthosine) (PUNP7), EC 2.4.2.1
   Phosphate + Xanthosine ⇌ Alpha-D-Ribose 1-phosphate + Xanthine  (cytosol)
   Genes: WP_017201885.1 or WP_017202514.1

26. Xanthine phosphoribosyltransferase (XPPT), EC 2.4.2.8
   5-Phospho-alpha-D-ribose 1-diphosphate + Xanthine → Diphosphate + Xanthosine 5'-phosphate  (cytosol)
   Genes: WP_017204727.1

27. 5'-nucleotidase (XMP) (NTD10), EC 3.1.3.5
   H2O + Xanthosine 5'-phosphate → Phosphate + Xanthosine  (cytosol)
   Genes: WP_017201682.1

28. Uracil phosphoribosyltransferase (UPPRT), EC 2.4.2.9
   5-Phospho-alpha-D-ribose 1-diphosphate + Uracil → Diphosphate + UMP  (cytosol)
   Genes: WP_017204377.1 or WP_017204612.1

29. 5'-nucleotidase (UMP) (NTD2), EC 3.1.3.5
   H2O + UMP → Phosphate + Uridine  (cytosol)
   Genes: WP_017201682.1 or WP_017203511.1

30. UMP kinase (UMPK), EC 2.7.4.4
   ATP + UMP ⇌ ADP + UDP  (cytosol)
   Genes: WP_017202017.1 or WP_017202902.1

31. Cytosine deaminase (CSND), EC 3.5.4.1
   Cytosine + H+ + H2O → Ammonium + Uracil  (cytosol)
   Genes: WP_017204613.1

32. Cytidylate kinase (CMP) (CYTK1), EC 2.7.4.25
   ATP + CMP ⇌ ADP + CDP  (cytosol)
   Genes: WP_017202902.1

33. Nucleoside-diphosphate kinase (ATP:CDP) (NDPK3), EC 2.7.4.6
   ATP + CDP ⇌ ADP + CTP  (cytosol)
   Genes: WP_017202376.1

34. Nucleoside-triphosphatase (CTP) (NTP5), EC 3.6.1.5
   CTP + H2O → CDP + H+ + Phosphate  (cytosol)
   Genes: WP_017203221.1

35. Ribonucleoside-diphosphate reductase (CDP) (RNDR3), EC 1.17.4.1
   CDP + Reduced thioredoxin → DCDP + H2O + Oxidized thioredoxin  (cytosol)
   Genes: WP_017203843.1 or WP_026049701.1 or (WP_017202653.1 and WP_017202654.1)

36. Cytidylate kinase (dCMP) (CYTK2), EC 2.7.4.25
   ATP + DCMP ⇌ ADP + DCDP  (cytosol)
   Genes: WP_017202902.1

37. Nucleoside-diphosphate kinase (ATP:dCDP) (NDPK7), EC 2.7.4.6
   ATP + DCDP ⇌ ADP + DCTP  (cytosol)
   Genes: WP_017202376.1

38. DCTP deaminase (DCTPD), EC 3.5.4.13
   DCTP + H+ + H2O → DUTP + Ammonium  (cytosol)
   Genes: WP_017203537.1

39. DUTP diphosphatase (DUTPDP), EC 3.6.1.23
   DUTP + H2O → DUMP + H+ + Diphosphate  (cytosol)
   Genes: WP_017201617.1 or WP_017202202.1

40. 5'-nucleotidase (dUMP) (NTD1), EC 3.1.3.89
   DUMP + H2O → Deoxyuridine + Phosphate  (cytosol)
   Genes: WP_017203511.1

41. Deoxyuridine kinase (ATP:Deoxyuridine) (DURIK1), EC 2.7.1.21
   ATP + Deoxyuridine → ADP + DUMP + H+  (cytosol)
   Genes: WP_017201464.1

42. Thymidylate synthase (TMDS), EC 2.1.1.45
   DUMP + 5,10-Methylenetetrahydrofolate → 7,8-Dihydrofolate + DTMP  (cytosol)
   Genes: WP_017204398.1

43. DTMP kinase (DTMPK), EC 2.7.4.9
   ATP + DTMP ⇌ ADP + DTDP  (cytosol)
   Genes: WP_017201449.1

44. Nucleoside-diphosphate kinase (ATP:dTDP) (NDPK4), EC 2.7.4.6
   ATP + DTDP ⇌ ADP + DTTP  (cytosol)
   Genes: WP_017202376.1

45. Nucleoside triphosphate pyrophosphorylase (dttp) (NTPP7), EC 3.6.1.19
   DTTP + H2O → DTMP + H+ + Diphosphate  (cytosol)
   Genes: WP_017201617.1 or WP_017203970.1

46. 5'-nucleotidase (dTMP) (NTD5), EC 3.1.3.89
   DTMP + H2O → Phosphate + Thymidine  (cytosol)
   Genes: WP_017201682.1 or WP_017203511.1

47. Thymidine kinase (ATP:thymidine) (TMDK1), EC 2.7.1.21
   ATP + Thymidine → ADP + DTMP + H+  (cytosol)
   Genes: WP_017201464.1

48. Uridylate kinase (dUMP) (URIDK2r), EC 2.7.4.9
   ATP + DUMP ⇌ ADP + DUDP  (cytosol)
   Genes: WP_017201449.1

49. Nucleoside-diphosphate kinase (ATP:dUDP) (NDPK6), EC 2.7.4.6
   ATP + DUDP ⇌ ADP + DUTP  (cytosol)
   Genes: WP_017202376.1

50. Nucleoside triphosphate pyrophosphorylase (dctp) (NTPP3), EC 3.6.1.65
   DCTP + H2O → DCMP + H+ + Diphosphate  (cytosol)
   Genes: WP_017201617.1 or WP_017203866.1 or WP_017203970.1 or WP_083513033.1

51. 5'-nucleotidase (dCMP) (NTD3), EC 3.1.3.89
   DCMP + H2O → Deoxycytidine + Phosphate  (cytosol)
   Genes: WP_017201682.1

52. Nucleoside triphosphate pyrophosphorylase (ctp) (NTPP4), EC 3.6.1.8
   CTP + H2O → CMP + H+ + Diphosphate  (cytosol)
   Genes: WP_017203866.1 or WP_017203970.1 or WP_083513033.1

53. Diguanylate cyclase (DGUNC)
   2 GTP → 2 Diphosphate + Cyclic diguanosine monophosphate  (cytosol)
   Genes: WP_017201388.1 or WP_017201419.1 or WP_017203645.1 or WP_017204535.1 or WP_017204536.1 or WP_017204698.1

54. GTP diphosphohydrolase (GTPH1), EC 3.6.1.5
   GTP + 2 H2O → GMP + 2 H+ + 2 Phosphate  (cytosol)
   Genes: WP_017202159.1

55. GTP amine hydrolysis (spontaneous) (GTPHs)
   GTP + H+ + H2O → Ammonium + XTP  (cytosol)
   Genes: none (spontaneous)

56. Nucleoside triphosphate pyrophosphorylase (xtp) (NTPP11), EC 3.6.1.66
   H2O + XTP → H+ + Diphosphate + Xanthosine 5'-phosphate  (cytosol)
   Genes: WP_040568401.1

57. Guanylate cyclase (GUACYC), EC 4.6.1.2
   GTP → 3',5'-Cyclic GMP + Diphosphate  (cytosol)
   Genes: WP_017203880.1

58. 3',5'-cyclic-nucleotide phosphodiesterase (PDE4), EC 3.1.4.35
   3',5'-Cyclic GMP + H2O → GMP + H+  (cytosol)
   Genes: WP_017203082.1

59. Linear diguanylate phosphodiesterase (LDGUNPD)
   H2O + 5-Phosphoguanylyl(3->5)guanosine → 2 GMP + H+  (cytosol)

60. Nucleoside-diphosphate kinase (ATP:GDP) (NDPK1), EC 2.7.4.6
   ATP + GDP ⇌ ADP + GTP  (cytosol)
   Genes: WP_017202376.1

61. Nucleoside-diphosphate kinase (ATP:UDP) (NDPK2), EC 2.7.4.6
   ATP + UDP ⇌ ADP + UTP  (cytosol)
   Genes: WP_017202376.1

62. Nucleoside triphosphate pyrophosphorylase (utp) (NTPP8), EC 3.6.1.8
   H2O + UTP → H+ + Diphosphate + UMP  (cytosol)
   Genes: WP_017203970.1

63. Nicotinate-nucleotide adenylyltransferase (NNATr), EC 2.7.7.18
   ATP + H+ + Nicotinate D-ribonucleotide ⇌ Deamino-NAD+ + Diphosphate  (cytosol)
   Genes: WP_017202365.1

64. 5'-nucleotidase (XMP) (NTD10pp), EC 3.1.3.5
   H2O + Xanthosine 5'-phosphate → Phosphate + Xanthosine  (periplasm)
   Genes: WP_017203634.1

65. 5'-nucleotidase (IMP) (NTD11pp), EC 3.1.3.5
   H2O + IMP → Inosine + Phosphate  (periplasm)
   Genes: WP_017203634.1

66. 5'-nucleotidase (UMP) (NTD2pp), EC 3.1.3.5
   H2O + UMP → Phosphate + Uridine  (periplasm)
   Genes: WP_017203634.1

67. 5'-nucleotidase (dCMP) (NTD3pp), EC 3.1.3.89
   DCMP + H2O → Deoxycytidine + Phosphate  (periplasm)
   Genes: WP_017203634.1

68. 5'-nucleotidase (CMP) (NTD4), EC 3.1.3.91
   CMP + H2O → Cytidine + Phosphate  (cytosol)
   Genes: WP_017201682.1

69. Cytidine deaminase (CYTD), EC 3.5.4.5
   Cytidine + H+ + H2O → Ammonium + Uridine  (cytosol)
   Genes: WP_017202528.1

70. 5'-nucleotidase (CMP) (NTD4pp), EC 3.1.3.91
   CMP + H2O → Cytidine + Phosphate  (periplasm)
   Genes: WP_017203634.1

71. 5'-nucleotidase (dTMP) (NTD5pp), EC 3.1.3.89
   DTMP + H2O → Phosphate + Thymidine  (periplasm)
   Genes: WP_017203634.1

72. 5'-nucleotidase (dAMP) (NTD6pp), EC 3.1.3.89
   DAMP + H2O → Deoxyadenosine + Phosphate  (periplasm)
   Genes: WP_017203634.1

73. 5'-nucleotidase (AMP) (NTD7), EC 3.1.3.5
   AMP + H2O → Adenosine + Phosphate  (cytosol)
   Genes: WP_017201682.1

74. Adenosine deaminase (ADA), EC 3.5.4.4
   Adenosine + H+ + H2O → Inosine + Ammonium  (cytosol)
   Genes: WP_017202526.1

75. 5'-nucleotidase (AMP) (NTD7pp), EC 3.1.3.5
   AMP + H2O → Adenosine + Phosphate  (periplasm)
   Genes: WP_017203634.1

76. 5'-nucleotidase (dGMP) (NTD8pp), EC 3.1.3.89
   DGMP + H2O → Deoxyguanosine + Phosphate  (periplasm)
   Genes: WP_017203634.1

77. 5'-nucleotidase (GMP) (NTD9pp), EC 3.1.3.5
   GMP + H2O → Guanosine + Phosphate  (periplasm)
   Genes: WP_017203634.1

78. Nucleoside-triphosphatase (GTP) (NTP3), EC 3.6.5.6
   GTP + H2O → GDP + H+ + Phosphate  (cytosol)
   Genes: WP_017203221.1

79. Nucleoside triphosphate pyrophosphorylase (gtp) (NTPP2), EC 3.6.1.8
   GTP + H2O → GMP + H+ + Diphosphate  (cytosol)
   Genes: WP_017203970.1

80. Nucleoside triphosphate pyrophosphorylase (atp) (NTPP6), EC 3.6.1.8
   ATP + H2O → AMP + H+ + Diphosphate  (cytosol)
   Genes: WP_017203970.1

81. Nucleoside triphosphate tripolyhydrolase (NTPTP2)
   GTP + H2O → Guanosine + Inorganic triphosphate  (cytosol)
   Genes: WP_017202302.1

82. Ribonucleoside-diphosphate reductase (ADP) (RNDR1), EC 1.17.4.1
   ADP + Reduced thioredoxin → DADP + H2O + Oxidized thioredoxin  (cytosol)
   Genes: WP_017203843.1 or WP_026049701.1

83. Deoxyadenylate kinase (DADK), EC 2.7.4.3
   ATP + DAMP ⇌ ADP + DADP  (cytosol)
   Genes: WP_017201572.1 or WP_026049927.1

84. Nucleoside-diphosphate kinase (ATP:dADP) (NDPK8), EC 2.7.4.6
   ATP + DADP ⇌ ADP + DATP  (cytosol)
   Genes: WP_017202376.1

85. DATP amine hydrolysis (spontaneous) (DATPHs)
   DATP + H+ + H2O → DITP + Ammonium  (cytosol)
   Genes: none (spontaneous)

86. Nucleoside triphosphate pyrophosphorylase (ditp) (NTPP10), EC 3.6.1.66
   DITP + H2O → DIMP + H+ + Diphosphate  (cytosol)
   Genes: WP_040568401.1

87. 5'-nucleotidase (dIMP) (NTD12)
   DIMP + H2O → Deoxyinosine + Phosphate  (cytosol)

88. Nucleoside triphosphate pyrophosphorylase (datp) (NTPP5), EC 3.6.1.19
   DATP + H2O → DAMP + H+ + Diphosphate  (cytosol)
   Genes: WP_017203970.1

89. 5'-nucleotidase (dAMP) (NTD6), EC 3.1.3.89
   DAMP + H2O → Deoxyadenosine + Phosphate  (cytosol)
   Genes: WP_017201682.1

90. Ribonucleoside-diphosphate reductase (GDP) (RNDR2), EC 1.17.4.1
   GDP + Reduced thioredoxin → DGDP + H2O + Oxidized thioredoxin  (cytosol)
   Genes: WP_017203843.1 or WP_026049701.1 or (WP_017202653.1 and WP_017202654.1)

91. Deoxyguanylate kinase (dGMP:ATP) (DGK1), EC 2.7.4.8
   ATP + DGMP ⇌ ADP + DGDP  (cytosol)
   Genes: WP_017204384.1

92. Nucleoside-diphosphate kinase (ATP:dGDP) (NDPK5), EC 2.7.4.6
   ATP + DGDP ⇌ ADP + DGTP  (cytosol)
   Genes: WP_017202376.1

93. Nucleoside triphosphate pyrophosphorylase (dgtp) (NTPP1), EC 3.6.1.19
   DGTP + H2O → DGMP + H+ + Diphosphate  (cytosol)
   Genes: WP_017203970.1

94. 5'-nucleotidase (dGMP) (NTD8), EC 3.1.3.89
   DGMP + H2O → Deoxyguanosine + Phosphate  (cytosol)
   Genes: WP_017201682.1

95. Nucleoside triphosphate tripolyhydrolase (NTPTP1), EC 3.1.5.1
   DGTP + H2O → Deoxyguanosine + Inorganic triphosphate  (cytosol)
   Genes: WP_017202302.1

96. Ribonucleoside-diphosphate reductase (UDP) (RNDR4), EC 1.17.4.1
   Reduced thioredoxin + UDP → DUDP + H2O + Oxidized thioredoxin  (cytosol)
   Genes: WP_017203843.1 or WP_026049701.1